Secondary metabolism > terpenoids > carotenoid biosynthesis > xanthophylls > carotenoid hydroxylase activities > carotenoid epsilon-ring hydroxylase (LUT1)
Manihot esculenta, MapMan bin assignment (MapMan store resource 540)

Identifier: 9.1.6.2.1.3
Parent bin: Secondary metabolism > terpenoids > carotenoid biosynthesis > xanthophylls > carotenoid hydroxylase activities

Genes assigned to this bin (1):
- LOC110620012 (carotene epsilon-monooxygenase, chloroplastic)
